Organism: Mycolicibacterium helvum. Proteins placed by automatic annotation (unreviewed entries).

Sub-pathway: S-methyl-5-thio-alpha-D-ribose 1-phosphate from S-methyl-5'-thioadenosine (phosphorylase route)
Step 1 of 1: S-methyl-5'-thioadenosine phosphorylase (EC 2.4.2.28). Genes: mtnP (MHEL_14190, A0A7I7T4X9)
  S-methyl-5'-thioadenosine + phosphate = 5-(methylsulfanyl)-alpha-D-ribose 1-phosphate + adenine [RHEA:11852]

Not placed at a step:
Other members. Genes: mtnN (MHEL_23430, A0A7I7T527)

Pathway: L-methionine biosynthesis via salvage pathway (amino-acid biosynthesis) in Mycolicibacterium helvum.
